One subsystem of EMBL GEMs Oscillatoriales cyanobacterium JSC 12, a genome-scale metabolic model of Oscillatoriales cyanobacterium JSC 12: 4 reactions and 2 genes.
The model file names no subsystems; reactions are grouped by the subsystem or pathway that their identifiers have in BiGG, VMH, KEGG or MetaCyc, so a group may be only a fragment of its pathway.

1. 3-hydroxyacyl-CoA dehydratase (3-hydroxyisobutyryl-CoA) (mitochondria), EC 4.2.1.17
   H2O + 2-Methylprop-2-enoyl-CoA -> (S)-3-Hydroxyisobutyryl-CoA  (cytosol)

2. 2 Methylprop 2 enoyl CoA  2 Methylbut 2 enoyl CoA, EC 4.2.1.17
   H2O + Trans-2-Methylbut-2-enoyl-CoA <-> (S)-3-Hydroxy-2-methylbutyryl-CoA  (cytosol)

3. 3 hydroxyacyl CoA dehydrogenase  2 Methylacetoacetyl CoA, EC 1.1.1.35
   NAD+ + (S)-3-Hydroxy-2-methylbutyryl-CoA <-> H+ + NADH + 2-Methyl-3-acetoacetyl-CoA  (cytosol)
   Genes: WP_009555051.1

4. 2-Methylacetyl-CoA thiolase, EC 2.3.1.9
   CoA + 2-Methyl-3-acetoacetyl-CoA -> Acetyl-CoA + Propanoyl-CoA  (cytosol)
   Genes: WP_009555052.1

Genes: WP_009555051.1, WP_009555052.1

Subsystem: Valine, leucine and isoleucine degradation